7-cyano-7-deazaguanine biosynthesis in Riemerella anatipestifer ATCC 11845 = DSM 15868

Class: Purine metabolism. Proteins placed by automatic annotation (unreviewed entries).

Member: 6-carboxytetrahydropterin synthase (EC 4.1.2.50). Genes: RA0C_1082 (E4TBV1)
  7,8-dihydroneopterin 3'-triphosphate + H2O = 6-carboxy-5,6,7,8-tetrahydropterin + triphosphate + acetaldehyde + 2 H(+) [RHEA:27966]
Member: 7-carboxy-7-deazaguanine synthase (EC 4.3.99.3). Genes: queE (RA0C_0871, H8M9L8)
  6-carboxy-5,6,7,8-tetrahydropterin + H(+) = 7-carboxy-7-carbaguanine + NH4(+) [RHEA:27974]
